EMBL GEMs Nonlabens spongiae JCM 13191: Methionine Metabolism
Organism: Nonlabens spongiae JCM 13191
19 reactions and 13 genes.
The model file names no subsystems; reactions are grouped by the subsystem or pathway that their identifiers have in BiGG, VMH, KEGG or MetaCyc, so a group may be only a fragment of its pathway.

1. Homoserine O trans acetylase, EC 2.3.1.31
   Acetyl-CoA + L-Homoserine ⇌ CoA + O Acetyl L homoserine  (cytosol)

2. O acetylhomoserine  thiol  lyase, EC 2.5.1.49
   Hydrogen sulfide + O Acetyl L homoserine → Acetate + H+ + L-Homocysteine  (cytosol)
   Genes: WP_085766856.1

3. Adenosylhomocysteinase, EC 3.3.1.1
   S-Adenosyl-L-homocysteine + H2O ⇌ Adenosine + L-Homocysteine  (cytosol)
   Genes: WP_085767250.1

4. Cystathionine beta synthase, EC 4.2.1.22
   L-Homocysteine + L-Serine → L-Cystathionine + H2O  (cytosol)
   Genes: WP_085766582.1 or WP_085766639.1

5. Cystathionine g lyase, EC 4.4.1.1
   L-Cystathionine + H2O → 2-Oxobutanoate + L-Cysteine + Ammonium  (cytosol)
   Genes: WP_085766856.1

6. Metb1, EC 2.5.1.48
   L-Cysteine + O Acetyl L homoserine → Acetate + L-Cystathionine + H+  (cytosol)
   Genes: WP_085766856.1

7. O-succinylhomoserine lyase (L-cysteine), EC 2.5.1.48
   L-Cysteine + O-Succinyl-L-homoserine → L-Cystathionine + H+ + Succinate  (cytosol)
   Genes: WP_085766856.1

8. Methionine synthase, EC 2.1.1.13
   5-Methyltetrahydrofolate + L-Homocysteine → H+ + L-Methionine + 5,6,7,8-Tetrahydrofolate  (cytosol)
   Genes: WP_085766726.1

9. Methionine adenosyltransferase, EC 2.5.1.6
   ATP + H2O + L-Methionine → S-Adenosyl-L-methionine + Phosphate + Diphosphate  (cytosol)
   Genes: WP_085767615.1

10. Cytosine 5 methyltransferase, EC 2.1.1.37
   S-Adenosyl-L-methionine + Cytosine ⇌ S-Adenosyl-L-homocysteine + H+ + 5-Methylcytosine  (cytosol)

11. Methionine g lyase, EC 4.4.1.11
   H2O + L-Methionine → 2-Oxobutanoate + Ammonium + Methanethiol  (cytosol)
   Genes: WP_085765673.1

12. Methionine oxidation (spontaneous)
   Hydrogen peroxide + L-Methionine → H2O + L-Methionine Sulfoxide  (cytosol)
   Genes: none (spontaneous)

13. L-methionine-S-oxide reductase, EC 1.8.4.14
   L-Methionine Sulfoxide + Reduced thioredoxin → H2O + L-Methionine + Oxidized thioredoxin  (cytosol)
   Genes: WP_085766172.1 or WP_085766834.1 or WP_085767868.1 or (WP_085767077.1 and WP_085767868.1) or (WP_085767140.1 and WP_085767868.1)

14. Methionine oxidation 2 (spontaneous)
   Hydrogen peroxide + L-Methionine → H2O + L-methionine-R-sulfoxide  (cytosol)
   Genes: none (spontaneous)

15. L-methionine-R-sulfoxide reductase, EC 1.8.4.14
   L-methionine-R-sulfoxide + Reduced thioredoxin → H2O + L-Methionine + Oxidized thioredoxin  (cytosol)
   Genes: WP_085766099.1 or WP_085766172.1 or (WP_085766099.1 and WP_085767077.1) or (WP_085766099.1 and WP_085767140.1)

16. METS, EC 2.1.1.13
   5-Methyltetrahydrofolate + L-Homocysteine → L-Methionine + 5,6,7,8-Tetrahydrofolate  (cytosol)
   Genes: WP_085766726.1

17. Homoserine O-succinyltransferase, EC 2.3.1.46
   L-Homoserine + Succinyl-CoA → CoA + O-Succinyl-L-homoserine  (cytosol)

18. O-succinylhomoserine lyase (H2S), EC 2.5.1.48
   Hydrogen sulfide + O-Succinyl-L-homoserine → H+ + L-Homocysteine + Succinate  (cytosol)
   Genes: WP_085766856.1

19. O succinylhomoserine lyase  elimination   reversible, EC 4.2.99.9
   H2O + O-Succinyl-L-homoserine → 2-Oxobutanoate + H+ + Ammonium + Succinate  (cytosol)
   Genes: WP_085765673.1 or WP_085766856.1